MapMan bin: Vesicle trafficking > post-Golgi trafficking > vesicle tethering > RAB-GTPase activities > A-class RAB GTPase
Species: Tarenaya hassleriana
Database: MapMan bin assignment (PLAZA 5.0)
Identifier: 22.3.4.1.1
Parent bin: Vesicle trafficking > post-Golgi trafficking > vesicle tethering > RAB-GTPase activities

Genes assigned to this bin (31):
- THA.LOC104826228
- THA.LOC104801674
- THA.LOC104799312
- THA.LOC104823360
- THA.LOC104826186
- THA.LOC104799423
- THA.LOC104798856
- THA.LOC104824883
- THA.LOC104815867
- THA.LOC104800701
- THA.LOC104814235
- THA.LOC104809873
- THA.LOC104810449
- THA.LOC104798439
- THA.LOC104800914
- THA.LOC104802651
- THA.LOC104815566
- THA.LOC104808091
- THA.LOC104813921
- THA.LOC104813998
- THA.LOC104826762
- THA.LOC104801359
- THA.LOC104806166
- THA.LOC104826304
- THA.LOC104814890
- THA.LOC104816826
- THA.LOC104810747
- THA.LOC104798753
- THA.LOC104820342
- THA.LOC104806721
- THA.LOC104798410
